glycine cleavage

Organism: Vitis vinifera
Source: GrapeCyc enzyme list, placed on PMN pathways by enzyme name (computationally predicted pathway/genome database)

Identifier: GLYCLEAV-PWY
Synonyms: glycine cleavage system; glycine decarboxylase complex; gcv system; glycine cleavage complex
Pathway class: Glycine Degradation
Evidence in the reference record: experimental

Summary (from the reference record of this pathway):
General Background 2-oxo acid dehydrogenase complexes convert 2-oxo acids to the corresponding acyl-CoA derivatives and produce NADH and CO2 in an irreversible reaction. Five members of this family are known at present, including the pyruvate dehydrogenase complex (PDHC), the 2-oxoglutarate dehydrogenase complex (OGDHC), the branched-chain α-keto acid dehydrogenase complex (BCDHC), the glycine cleavage complex (GDHC - this pathway), and the acetoin dehydrogenase complex (ADHC). They all function at strategic points in (usually aerobic) catabolic pathways and are subject to stringent control [PMID 9655933]. With the exception of GDHC, the 2-oxo acid dehydrogenase complexes share a common structure. They consist of three main components, namely a 2-oxo acid dehydrogenase (E1), a dihydrolipoamide acyltransferase (E2), and dihydrolipoamide dehydrogenase (E3). In Gram-positive bacteria and mitochondria, the E1 component is a heterodimer composed of two subunits, while in Gram-negative bacteria it is made of a single type of subunit. In all cases described so far, many copies of each subunit assemble to form the full complex. For example, the Escherichia coli K-12 pyruvate dehydrogenase comprises 24, 24, and 12 units of the E1, E2, and E3 components, respectively. The core of the complex is made of either 24 (Gram-negative bacteria) or 60 (mitochondria) E2 units, which contain the lipoyl active site in the form of lipoyllysine, as well as binding sites for the other two subunits. E1, which contains a thiamine diphosphate cofactor, catalyzes the binding of the 2-oxo acid to the lipoyl group of E2, which then transfers an acyl group (the nature of the acyl group depends on the particular enzyme) to coenzyme A, forming an acyl-CoA. During this transfer, the lipoyl group is reduced to dihydrolipoyl. E3 then transfers the protons to NAD, forming NADH and restoring the dihydrolipoyllysine group back to lipoyllysine. Cryoelectron microscopy of PDHC from Geobacillus stearothermophilus [PMID 12411477] and ox kidney [PMID 11752427] has revealed that the E2 inner core is surrounded by an outer shell of E1 and E3 components, with the lipoyl domains confined to the annular space between them where they must make successive journeys between the three types of active sites (E1-E3), which are physically far apart [PMID 12795594]. About This Pathway In eukaryotes the mitochondrial glycine cleavage complex (glycine decarboxylase complex) is a loosely-associated multienzyme complex that catalyzes the oxidative cleavage of glycine to carbon dioxide, ammonia, and a methylene group, in a multistep reaction (in [PMID 15791207]). The methylene group, carried by 5,10-methylenetetrahydropteroyl mono-L-glutamate, enters cellular one-carbon metabolism. In mammals, it is the primary pathway for glycine catabolism [PMID 6402507]. The glycine cleavage complex is composed of four different proteins: the P-protein (EC 1.4.4.2, glycine dehydrogenase (aminomethyl-transferring)); the T-protein (EC 2.1.2.10, aminomethyltransferase); the L-protein (EC 1.8.1.4, dihydrolipoyl dehydrogenase); and the H-protein (lipoyl-carrier protein, a non-enzyme that contains a lipoyl group that interacts successively with the three other components of the complex during the enzymatic reactions. The L-protein (also known as the E3 component) also participates in the pyruvate decarboxylation to acetyl CoA, the 2-oxoglutarate decarboxylation to succinyl-CoA, and the 2-oxoisovalerate decarboxylation to isobutanoyl-CoA multienzyme systems. In plants, this complex is known as the glycine decarboxylase complex and functions in photorespiration. Its components from the mitochondria of Pisum sativum (pea) leaf have been extensively studied [PMID 3080433] and reviewed in [PMID 11286922]. In vertebrates, the components of the glycine cleavage complex from Gallus gallus (chicken) have been well studied [PMID 1993704, 1526969, 1993703]. The glycine cleavage complex is also present in bacteria as shown here for the Escherichia coli glycine cleavage system [PMID 11495998]. In addition, components of the glycine cleavage complex have been characterized in archaea including the T-protein from Pyrococcus horikoshii [PMID 15272174] and the L-protein from halophilic archaebacteria [PMID 6426463, 8655478] (although the role of the L-protein in glycine metabolism in halophiles is unclear [PMID 8655478]). In yeast, studies have been done on the regulation of genes encoding components of the glycine cleavage complex [PMID 12702322]. In humans, non-ketotic hyperglycinemia results from deficiency-causing mutations in the genes encoding P-protein, or T-protein. This autosomal recessively inherited disorder results in accumulation of large amounts of glycine in body fluids such as plasma and cerebrospinal fluid, causing severe neurological symptoms [PMID 16450403] and in [PMID 16051266]. Mutations in gene DLD that encodes L-protein can result in lipoamide dehydrogenase deficiency, a disease with multiple physiological symptoms and significant morbidity [PMID 9934985]. Crystal structures of the components of the glycine cleavage complex have been determined from plant, animal, and bacterial sources. References include: P-protein [PMID 15791207], T-protein [PMID 15272174, 16051266], L-protein [PMID 10806386], and H-protein [PMID 10806386]. The reactions of the glycine cleavage complex are reversible, and also provide a route for glycine biosynthesis (see MetaCyc pathway glycine biosynthesis II).

Steps:
1. glycine + a [glycine-cleavage complex H protein] N6-[(R)-lipoyl]-L-lysine + H+ <=> a [glycine-cleavage complex H protein] N6-aminomethyldihydrolipoyl-L-lysine + CO2 (EC 1.4.4.2; GCVP-RXN)
   enzyme: glycine decarboxylase, encoded by Vitvi04g00112, Vitvi11g00186
   follows step 3
2. a [glycine-cleavage complex H protein] N6-aminomethyldihydrolipoyl-L-lysine + a tetrahydrofolate <=> a [glycine-cleavage complex H protein] N6-dihydrolipoyl-L-lysine + a 5,10-methylenetetrahydrofolate + ammonium (EC 2.1.2.10; GCVT-RXN)
   enzyme: aminomethyltransferase, encoded by Vitvi10g00078, Vitvi12g01900
3. a [glycine-cleavage complex H protein] N6-dihydrolipoyl-L-lysine + NAD+ <=> a [glycine-cleavage complex H protein] N6-[(R)-lipoyl]-L-lysine + NADH + H+ (EC 1.8.1.4; RXN-8629)
   no enzyme is linked to this step in the database

Genes (4): Vitvi04g00112, Vitvi11g00186, Vitvi10g00078, Vitvi12g01900
